Organism: Erigeron canadensis
Source: MapMan bin assignment (PLAZA 5.0)

Ubiquitin conjugating component Pex4 (1):
ECA236G1275

Ubiquitin ligase component Pex12 (1):
ECA233G1223

Membrane anchor component Pex22 (1):
ECA233G3416

MapMan bin: Protein translocation > peroxisome > importomer translocation system > receptor monoubiquitination system
Identifier: 23.4.1.3
Parent bin: Protein translocation > peroxisome > importomer translocation system
Child terms with annotated genes: Protein translocation > peroxisome > importomer translocation system > receptor monoubiquitination system > ubiquitin conjugating component Pex4 (1); Protein translocation > peroxisome > importomer translocation system > receptor monoubiquitination system > ubiquitin ligase component Pex12 (1); Protein translocation > peroxisome > importomer translocation system > receptor monoubiquitination system > membrane anchor component Pex22 (1)
